DTDP-L-rhamnose biosynthesis in Nocardia terrae

Class: Carbohydrate biosynthesis. Proteins placed by automatic annotation (unreviewed entries).

Member: dTDP-4-dehydrorhamnose 3,5-epimerase (EC 5.1.3.13). Genes: rfbC (GPX89_25130, A0A7K1V1K0)
  dTDP-4-dehydro-6-deoxy-alpha-D-glucose = dTDP-4-dehydro-beta-L-rhamnose [RHEA:16969]
Other members. Genes: rfbD (GPX89_32905, A0A7K1V608)
